One subsystem of KBase model GCF_000517445.1, a genome-scale metabolic model of Thermococcus paralvinellae: 9 reactions and 4 genes.
The model file names no subsystems; reactions are grouped by the subsystem or pathway that their identifiers have in BiGG, VMH, KEGG or MetaCyc, so a group may be only a fragment of its pathway.

- D-Ribulose5-phosphate -> Formate + H+ + 3-4-dihydroxy-2-butanone4-phosphate in the cytosol. D-ribulose 5-phosphate formate-lyase (L-3,4-dihydroxybutan-2-one 4-phosphate-forming) (EC 4.1.99.12), encoded by TES1_RS10405.
- 4--1-D-Ribitylamino-5-aminouracil + 3-4-dihydroxy-2-butanone4-phosphate <-> 2 H2O + Phosphate + H+ + 6-7-Dimethyl-8--1-D-ribityllumazine in the cytosol. 5-amino-6-(D-ribitylamino)uracil butanedionetransferase (EC 2.5.1.78), encoded by ribH.
- H+ + 2 6-7-Dimethyl-8--1-D-ribityllumazine -> Riboflavin + 4--1-D-Ribitylamino-5-aminouracil in the cytosol. 6,7-Dimethyl-8-(1-D-ribityl)lumazine:6,7-dimethyl-8-(1-D-ribityl)lumazine 2,3-butanediyltransferase (EC 2.5.1.9), encoded by TES1_RS10410.
- ATP + Riboflavin -> ADP + FMN + H+ in the cytosol. ATP:riboflavin 5'-phosphotransferase (EC 2.7.1.26), no gene assigned.
- ATP + FMN -> PPi + FAD in the cytosol. ATP:FMN adenylyltransferase (EC 2.7.7.2), no gene assigned.
- 3 H2O + GTP -> PPi + Formate + 3 H+ + 2,5-Diamino-6-(5'-phosphoribosylamino)-4-pyrimidineone in the cytosol. GTP 7,8-8,9-dihydrolase (diphosphate-forming) (EC 3.5.4.25), encoded by TES1_RS10405.
- H2O + H+ + 2,5-Diamino-6-(5'-phosphoribosylamino)-4-pyrimidineone -> NH3 + 5-Amino-6--5-phosphoribosylaminouracil in the cytosol. 2,5-Diamino-6-hydroxy-4-(5-phosphoribosylamino)-pyrimidine 2-aminohydrolase (EC 3.5.4.26), encoded by ribD.
- NADP + 5-Amino-6--5-phosphoribitylaminouracil <-> NADPH + H+ + 5-Amino-6--5-phosphoribosylaminouracil in the cytosol. 5-amino-6-(5-phosphoribitylamino)uracil:NADP+ 1'-oxidoreductase (EC 1.1.1.193), encoded by ribD.
- H2O + 5-Amino-6--5-phosphoribitylaminouracil -> Phosphate + 4--1-D-Ribitylamino-5-aminouracil in the cytosol. pyrimidine phosphatase (EC 3.1.3.-, 3.1.3.104), no gene assigned.

Genes: TES1_RS10405, ribH, TES1_RS10410, ribD

Subsystem: Riboflavin metabolism